Tyrosine metabolism in Veillonella tobetsuensis (metagenomic species pangenome msp_1329)
Subsystem of Gut microbiome atlas model msp_1329, a genome-scale metabolic model of Veillonella tobetsuensis (metagenomic species pangenome msp_1329). It holds 3 reactions.
The model file names no subsystems; reactions are grouped by the subsystem or pathway that their identifiers have in BiGG, VMH, KEGG or MetaCyc, so a group may be only a fragment of its pathway.

1. Gentisate aldehyde:NAD+ oxidoreductase, EC 1.2.1.29, 1.2.3.1
   H2O + NAD + Gentisate aldehyde → NADH + 2 H+ + Gentisate  (cytosol)

2. rxn01920, EC 1.2.1.29, 1.2.3.1
   H2O + O2 + Gentisate aldehyde → H2O2 + H+ + Gentisate  (cytosol)

3. 3,4-Dihydroxyphenylethyleneglycol:NAD+ oxidoreductase, EC 1.1.1.1
   NADH + H+ + 3,4-Dihydroxymandelaldehyde → NAD + 3,4-Dihydroxyphenylethyleneglycol  (cytosol)